# Cushing syndrome - Vulpes vulpes (red fox)
KEGG pathway vvp04934
Organism: Vulpes vulpes (red fox) (Eukaryotes > Animals > Mammals > Carnivora)
The steps and any description are KEGG's general ones. This genome's genes are matched to them by orthology.
Class: Human Diseases > Endocrine and metabolic disease

Cushing syndrome (CS) is a rare disorder resulting from prolonged exposure to excess glucocorticoids via exogenous and endogenous sources. The typical clinical features of CS are related to hypercortisolism and include accumulation of central fat, moon facies, neuromuscular weakness, osteoporosis or bone fractures, metabolic complications, and mood changes. Traditionally, endogenous CS is classified as adrenocorticotropic hormone (ACTH)-dependent (about 80%) or ACTH- independent (about 20%). Among ACTH-dependent forms, pituitary corticotroph adenoma (Cushing's disease) is most common. Most pituitary tumors are sporadic, resulting from monoclonal expansion of a single mutated cell. Recently recurrent activating somatic driver mutations in the ubiquitin-specific protease 8 gene (USP8) were identified in almost half of corticotroph adenoma. Germline mutations in MEN1 (encoding menin), AIP (encoding aryl-hydrocarbon receptor-interacting protein), PRKAR1A (encoding cAMP-dependent protein kinase type I alpha regulatory subunit) and CDKN1B (encoding cyclin-dependent kinase inhibitor 1B; also known as p27 Kip1) have been identified in familial forms of pituitary adenomas. However, the frequency of familial pituitary adenomas is less than 5% in patients with pituitary adenomas. Among ACTH-independent CS, adrenal adenoma is most common. Rare adrenal causes of CS include primary bilateral macronodular adrenal hyperplasia (BMAH) or primary pigmented nodular adrenocortical disease (PPNAD).

Interactions and regulation (reference wiring, genes placed by orthology):
- Key: -> activation, -| inhibition, => induced expression, =| repressed expression, --- binding, -+- dissociation, ..> indirect effect, -/- lost interaction, ... state change.
- CRH -> CRHR1/CRHR2
- CRHR1/CRHR2 -> GNAS/112932169 [GNAS]
- GNAS/112932169 [GNAS] -> ADCY1 group (ADCY1, ADCY2, ADCY3, ADCY4, ADCY5, ADCY6, ADCY7, ADCY8, ADCY9)
- ADCY1 group -> 3',5'-Cyclic AMP
- 3',5'-Cyclic AMP -> PRKACA/PRKACB
- PRKACA/PRKACB -> CACNA1C group (CACNA1C, CACNA1D, CACNA1F, CACNA1S)
- PRKACA/PRKACB -> RAP1A/RAP1B; CREB1 group (CREB1, ATF2, ATF4, CREB3, CREB3L4, CREB3L1, CREB3L3, CREB3L2, CREB5, ATF6B) (phosphorylation)
- RAP1A/RAP1B -> BRAF
- BRAF -> MAP2K2 (phosphorylation)
- MAP2K2 -> MAPK3/MAPK1 (phosphorylation)
- MAPK3/MAPK1 -> NR4A1 (phosphorylation)
- NR4A1 => POMC
- CREB1 group => POMC
- the complex of MEN1 + ASH2L group (ASH2L, RBBP5, WDR5B, WDR5, KMT2A, KMT2D) => CDKN2C; CDKN2B; CDKN2A; CDKN1B
- CDKN2A -| the complex of CCND1 + CDK4/CDK6
- the complex of CCND1 + CDK4/CDK6 phosphorylates RB1
- RB1 -/- E2F1/E2F2/E2F3
- CDKN2B -| the complex of CCND1 + CDK4/CDK6
- CDKN2C -| the complex of CCND1 + CDK4/CDK6
- CDKN1B -| the complex of CDK2 + CCNE2/CCNE1
- the complex of CDK2 + CCNE2/CCNE1 phosphorylates RB1
- RASD1 -/- GNAI2/GNAI3/GNAI1
- GNAI2/GNAI3/GNAI1 -| ADCY1 group
- Calcium cation -> CAMK2D group (CAMK2D, CAMK2G, CAMK2A, CAMK2B)
- CAMK2D group -> RAP1A/RAP1B
- 2,3,7,8-Tetrachlorodibenzodioxin --- the complex of AHR + AIPL1/AIP
- the complex of AHR + ARNT => CDKN1B
- CDKN1A -| the complex of CDK2 + CCNE2/CCNE1
- USP8 -> EGFR
- EGFR -> MAPK3/MAPK1 (indirect effect)
- POMC -> the complex of MRAP + MC2R
- AGT -> AGTR1
- AGTR1 -> GNA11/112922087 [GNAQ]
- GNA11/112922087 [GNAQ] -> PLCB3 group (PLCB3, PLCB4, PLCB1, PLCB2)
- PLCB3 group -> D-myo-Inositol 1,4,5-trisphosphate
- D-myo-Inositol 1,4,5-trisphosphate -> ITPR1/ITPR2/ITPR3
- MC2R -> GNAS/112932169 [GNAS]
- PRKACA/PRKACB -| KCNK2
- PRKACA/PRKACB -> NR5A1; NR4A1; SP1; PBX1; CREB1 group
- NR5A1 => 112911200 [CYP11B1]; CYP17A1; STAR; NCEH1
- CREB1 group => STAR; 112911200 [CYP11B1]; CYP17A1; NCEH1
- PBX1 => 112911200 [CYP11B1]; CYP17A1; STAR; NCEH1
- SP1 => 112911200 [CYP11B1]; CYP17A1; STAR; NCEH1
- NR4A1 => 112911200 [CYP11B1]; CYP17A1; STAR; NCEH1
- Calcium cation -| KCNK2
- WNT2B group (WNT2B, WNT2, WNT3A, WNT3, WNT4, WNT5A, WNT5B, WNT6, WNT7A, WNT7B, WNT8B, WNT8A, WNT9A, WNT9B, WNT10A, WNT10B, WNT11, WNT16, WNT1) -> FZD1 group (FZD1, FZD7, FZD2, FZD3, FZD4, FZD5, FZD8, FZD6, FZD10, FZD9)
- FZD1 group -> DVL3/DVL2/DVL1
- DVL3/DVL2/DVL1 -| GSK3B
- GSK3B -| the complex of APC2/APC + AXIN1/AXIN2 + CTNNB1 (phosphorylation)
- the complex of APC2/APC + AXIN1/AXIN2 + CTNNB1 -> TCF7 group (TCF7, TCF7L1, TCF7L2, LEF1)

Genes:
- CRH (112929833): corticoliberin [K05256]
- CRHR1 (112920686): corticotropin-releasing factor receptor 1 isoform X1 [K04578]
- CRHR2 (112935401): corticotropin-releasing factor receptor 2 isoform X1 [K04579]
- GNAS (112932168): guanine nucleotide-binding protein G(s) subunit alpha isoforms XLas isoform X1 [K04632]
- 112932169: neuroendocrine secretory protein 55 [K04632]
- ADCY1 (112911455): adenylate cyclase type 1 [K08041; EC 4.6.1.1]
- ADCY2 (112934273): adenylate cyclase type 2 [K08042; EC 4.6.1.1]
- ADCY3 (112908545): adenylate cyclase type 3 [K08043; EC 4.6.1.1]
- ADCY4 (112926558): adenylate cyclase type 4 isoform X1 [K08044; EC 4.6.1.1]
- ADCY5 (112913504): adenylate cyclase type 5 [K08045; EC 4.6.1.1]
- ADCY6 (112921089): adenylate cyclase type 6 [K08046; EC 4.6.1.1]
- ADCY7 (112929565): adenylate cyclase type 7 [K08047; EC 4.6.1.1]
- ADCY8 (112915982): adenylate cyclase type 8 isoform X1 [K08048; EC 4.6.1.1]
- ADCY9 (112923266): adenylate cyclase type 9 [K08049; EC 4.6.1.1]
- PRKACA (112908063): cAMP-dependent protein kinase catalytic subunit alpha [K04345; EC 2.7.11.11]
- PRKACB (112924478): cAMP-dependent protein kinase catalytic subunit beta isoform X1 [K04345; EC 2.7.11.11]
- CREB1 (112922611): cyclic AMP-responsive element-binding protein 1 isoform X1 [K05870]
- ATF2 (112916383): cyclic AMP-dependent transcription factor ATF-2 isoform X1 [K04450]
- ATF4 (112934037): cyclic AMP-dependent transcription factor ATF-4 [K04374]
- CREB3 (112930843): cyclic AMP-responsive element-binding protein 3 isoform X1 [K09048]
- CREB3L4 (112918871): cyclic AMP-responsive element-binding protein 3-like protein 4 isoform X1 [K09048]
- CREB3L1 (112924095): cyclic AMP-responsive element-binding protein 3-like protein 1 [K09048]
- CREB3L3 (112935546): cyclic AMP-responsive element-binding protein 3-like protein 3 [K09048]
- CREB3L2 (112908881): cyclic AMP-responsive element-binding protein 3-like protein 2 [K09048]
- CREB5 (112915694): cyclic AMP-responsive element-binding protein 5 [K09047]
- ATF6B (112913633): cyclic AMP-dependent transcription factor ATF-6 beta isoform X1 [K09049]
- MEN1 (112924296): menin isoform X1 [K14970]
- ASH2L (112916128): set1/Ash2 histone methyltransferase complex subunit ASH2 isoform X1 [K14964]
- RBBP5 (112914597): retinoblastoma-binding protein 5 [K14961]
- WDR5B (112913493): WD repeat-containing protein 5B [K14963]
- WDR5 (112935884): WD repeat-containing protein 5 [K14963]
- KMT2A (112920160): histone-lysine N-methyltransferase 2A [K09186; EC 2.1.1.354]
- KMT2D (112921101): histone-lysine N-methyltransferase 2D [K09187; EC 2.1.1.354]
- CDKN2C (112914731): cyclin-dependent kinase 4 inhibitor C [K06622]
- CDKN2B (112911637): cyclin-dependent kinase 4 inhibitor B [K04685]
- CDKN2A (112911644): cyclin-dependent kinase inhibitor 2A isoform X1 [K06621]
- CDK4 (112922331): cyclin-dependent kinase 4 [K02089; EC 2.7.11.22]
- CDK6 (112923889): cyclin-dependent kinase 6 [K02091; EC 2.7.11.22]
- CCND1 (112924157): G1/S-specific cyclin-D1 [K04503]
- RB1 (112933932): retinoblastoma-associated protein [K06618]
- E2F1 (112928157): transcription factor E2F1 [K17454]
- E2F2 (112930133): transcription factor E2F2 [K09389]
- E2F3 (112920427): transcription factor E2F3 [K06620]
- RASD1 (112924967): dexamethasone-induced Ras-related protein 1 isoform X1 [K07843]
- GNAI2 (112911158): guanine nucleotide-binding protein G(i) subunit alpha-2 isoform X1 [K04630]
- GNAI3 (112918267): guanine nucleotide-binding protein G(k) subunit alpha [K04630]
- GNAI1 (112925393): guanine nucleotide-binding protein G(i) subunit alpha-1 isoform X1 [K04630]
- AHR (112915742): aryl hydrocarbon receptor [K09093]
- AIPL1 (112924983): aryl-hydrocarbon-interacting protein-like 1 [K17767]
- AIP (112924179): AH receptor-interacting protein isoform X1 [K17767]
- ARNT (112907783): aryl hydrocarbon receptor nuclear translocator isoform X1 [K09097]
- CDKN1B (112917274): cyclin-dependent kinase inhibitor 1B [K06624]
- CDK2 (112922404): cyclin-dependent kinase 2 isoform X1 [K02206; EC 2.7.11.22]
- CCNE2 (112931227): G1/S-specific cyclin-E2 isoform X1 [K06626]
- CCNE1 (112928464): G1/S-specific cyclin-E1 [K06626]
- CDKN1A (112913942): cyclin-dependent kinase inhibitor 1 [K06625]
- CACNA1C (112917426): voltage-dependent L-type calcium channel subunit alpha-1C isoform X1 [K04850]
- CACNA1D (112910069): voltage-dependent L-type calcium channel subunit alpha-1D isoform X1 [K04851]
- CACNA1F (112907237): voltage-dependent L-type calcium channel subunit alpha-1F isoform X1 [K04853]
- CACNA1S (112934538): voltage-dependent L-type calcium channel subunit alpha-1S [K04857]
- CAMK2D (112931026): calcium/calmodulin-dependent protein kinase type II subunit delta isoform X1 [K04515; EC 2.7.11.17]
- CAMK2G (112924513): calcium/calmodulin-dependent protein kinase type II subunit gamma isoform X1 [K04515; EC 2.7.11.17]
- CAMK2A (112927337): calcium/calmodulin-dependent protein kinase type II subunit alpha isoform X1 [K04515; EC 2.7.11.17]
- CAMK2B (112911701): calcium/calmodulin-dependent protein kinase type II subunit beta [K04515; EC 2.7.11.17]
- RAP1A (112907935): ras-related protein Rap-1A [K04353]
- RAP1B (112922290): ras-related protein Rap-1b [K07836]
- BRAF (112907060): serine/threonine-protein kinase B-raf isoform X1 [K04365; EC 2.7.11.1]
- MAP2K2 (112935545): dual specificity mitogen-activated protein kinase kinase 2 [K04369; EC 2.7.12.2]
- MAPK3 (112929340): mitogen-activated protein kinase 3 [K04371; EC 2.7.11.24]
- MAPK1 (112907501): mitogen-activated protein kinase 1 [K04371; EC 2.7.11.24]
- NR4A1 (112921157): nuclear receptor subfamily 4 group A member 1 [K04465]
- EGFR (112925820): epidermal growth factor receptor [K04361; EC 2.7.10.1]
- USP8 (112920059): ubiquitin carboxyl-terminal hydrolase 8 [K11839; EC 3.4.19.12]
- POMC (112908494): LOW QUALITY PROTEIN: pro-opiomelanocortin [K05228]
- MC2R (112919184): adrenocorticotropic hormone receptor [K04200]
- MRAP (112909284): melanocortin-2 receptor accessory protein [K22398]
- PDE8A (112921341): high affinity cAMP-specific and IBMX-insensitive 3',5'-cyclic phosphodiesterase 8A isoform X1 [K18437; EC 3.1.4.53]
- PDE8B (112919739): high affinity cAMP-specific and IBMX-insensitive 3',5'-cyclic phosphodiesterase 8B [K18437; EC 3.1.4.53]
- PDE11A (112916550): dual 3',5'-cyclic-AMP and -GMP phosphodiesterase 11A [K13298; EC 3.1.4.17, 3.1.4.35]
- NR5A1 (112927864): steroidogenic factor 1 [K08560]
- SP1 (112921180): transcription factor Sp1 isoform X1 [K04684]
- PBX1 (112914311): pre-B-cell leukemia transcription factor 1 isoform X1 [K09355]
- 112911200: cytochrome P450 11B1, mitochondrial isoform X1 [K00497; EC 1.14.15.4]
- CYP17A1 (112917782): steroid 17-alpha-hydroxylase/17,20 lyase [K00512; EC 1.14.14.19, 1.14.14.32]
- STAR (112916129): steroidogenic acute regulatory protein, mitochondrial [K16931]
- NCEH1 (112926697): neutral cholesterol ester hydrolase 1 [K14349; EC 3.1.1.-]
- ARMC5 (112929274): armadillo repeat-containing protein 5 isoform X1 [K22499]
- AGT (112927331): angiotensinogen [K09821]
- AGTR1 (112932806): type-1 angiotensin II receptor [K04166]
- 112922087: guanine nucleotide-binding protein G(q) subunit alpha [K04634]
- GNA11 (112935541): guanine nucleotide-binding protein subunit alpha-11 [K04635]
- PLCB3 (112924037): 1-phosphatidylinositol 4,5-bisphosphate phosphodiesterase beta-3 [K05858; EC 3.1.4.11]
- PLCB4 (112930053): 1-phosphatidylinositol 4,5-bisphosphate phosphodiesterase beta-4 isoform X1 [K05858; EC 3.1.4.11]
- PLCB1 (112930054): 1-phosphatidylinositol 4,5-bisphosphate phosphodiesterase beta-1 isoform X1 [K05858; EC 3.1.4.11]
- PLCB2 (112919942): 1-phosphatidylinositol 4,5-bisphosphate phosphodiesterase beta-2 isoform X1 [K05858; EC 3.1.4.11]
- ITPR1 (112913302): inositol 1,4,5-trisphosphate receptor type 1 [K04958]
- ITPR2 (112917203): inositol 1,4,5-trisphosphate receptor type 2 [K04959]
- ITPR3 (112913900): inositol 1,4,5-trisphosphate receptor type 3 isoform X1 [K04960]
- KCNK2 (112921786): potassium channel subfamily K member 2 isoform X1 [K04913]
- CACNA1G (112917865): voltage-dependent T-type calcium channel subunit alpha-1G isoform X1 [K04854]
- CACNA1H (112909089): voltage-dependent T-type calcium channel subunit alpha-1H [K04855]
- CACNA1I (112933963): voltage-dependent T-type calcium channel subunit alpha-1I [K04856]
- ORAI1 (112935218): calcium release-activated calcium channel protein 1 [K16056]
- KCNA4 (112935047): potassium voltage-gated channel subfamily A member 4 [K04877]
- KCNK3 (112908501): LOW QUALITY PROTEIN: potassium channel subfamily K member 3 [K04914]
- LDLR (112908094): low-density lipoprotein receptor [K12473]
- SCARB1 (112933847): scavenger receptor class B member 1 [K13885]
- CYP11A1 (112917406): cholesterol side-chain cleavage enzyme, mitochondrial [K00498; EC 1.14.15.6]
- 112916789: 3 beta-hydroxysteroid dehydrogenase/Delta 5-->4-isomerase [K00070; EC 1.1.1.145, 5.3.3.1]
- CYP21A2 (112913634): steroid 21-hydroxylase isoform X1 [K00513; EC 1.14.14.16]
- FH (112923515): fumarate hydratase, mitochondrial [K01679; EC 4.2.1.2]
- WNT1 (112921098): proto-oncogene Wnt-1 isoform X1 [K03209]
- WNT2B (112907938): protein Wnt-2b isoform X1 [K00182]
- WNT2 (112929869): protein Wnt-2 [K00182]
- WNT3A (112911970): protein Wnt-3a [K00312]
- WNT3 (112920633): proto-oncogene Wnt-3 [K00312]
- WNT4 (112929848): protein Wnt-4 isoform X1 [K00408]
- WNT5A (112909974): protein Wnt-5a isoform X1 [K00444]
- WNT5B (112917420): protein Wnt-5b [K00444]
- WNT6 (112922542): protein Wnt-6 [K00445]
- WNT7A (112914456): protein Wnt-7a [K00572]
- WNT7B (112935842): protein Wnt-7b isoform X1 [K00572]
- WNT8B (112914893): protein Wnt-8b [K00714]
- WNT8A (112921902): protein Wnt-8a [K00714]
- WNT9A (112911976): protein Wnt-9a [K01064]
- WNT9B (112920632): protein Wnt-9b [K01064]
- WNT10A (112922477): protein Wnt-10a [K01357]
- WNT10B (112921097): protein Wnt-10b [K01357]
- WNT11 (112928634): protein Wnt-11 [K01384]
- WNT16 (112910612): protein Wnt-16 [K01558]
- FZD1 (112923874): frizzled-1 [K02432]
- FZD7 (112922796): frizzled-7 [K02432]
- FZD2 (112910678): frizzled-2 [K02235]
- FZD3 (112926772): frizzled-3 [K02329]
- FZD4 (112932336): frizzled-4 [K02354]
- FZD5 (112922465): frizzled-5 [K02375]
- FZD8 (112921504): LOW QUALITY PROTEIN: frizzled-8 [K02375]
- FZD6 (112916996): frizzled-6 [K02376]
- FZD10 (112933856): frizzled-10 [K02842]
- FZD9 (112935737): frizzled-9 [K02842]
- DVL3 (112926256): segment polarity protein dishevelled homolog DVL-3 isoform X1 [K02353]
- DVL2 (112924817): segment polarity protein dishevelled homolog DVL-2 isoform X1 [K02353]
- DVL1 (112926150): segment polarity protein dishevelled homolog DVL-1 isoform X1 [K02353]
- GSK3B (112913469): glycogen synthase kinase-3 beta isoform X1 [K03083; EC 2.7.11.26]
- AXIN1 (112909128): axin-1 isoform X1 [K02157]
- AXIN2 (112920730): axin-2 isoform X1 [K04385]
- CTNNB1 (112921625): catenin beta-1 isoform X1 [K02105]
- APC2 (112935524): adenomatous polyposis coli protein 2 [K02085]
- APC (112915436): adenomatous polyposis coli protein isoform X1 [K02085]
- TCF7 (112917059): LOW QUALITY PROTEIN: transcription factor 7 [K02620]
- TCF7L1 (112916685): transcription factor 7-like 1 [K04490]
- TCF7L2 (112916157): transcription factor 7-like 2 isoform X1 [K04491]
- LEF1 (112934208): lymphoid enhancer-binding factor 1 isoform X1 [K04492]

Compounds on the reference map, across all species:
AMP; Calcium cation; Cholesterol; Potassium cation; Progesterone; 3',5'-Cyclic AMP; Cortisol; 17alpha-Hydroxyprogesterone; D-myo-Inositol 1,4,5-trisphosphate; Pregnenolone; 17alpha-Hydroxypregnenolone; 11-Deoxycortisol; 2,3,7,8-Tetrachlorodibenzodioxin

Related pathways:
- Citrate cycle (TCA cycle); Steroid hormone biosynthesis; Calcium signaling pathway; cAMP signaling pathway; Cell cycle; Wnt signaling pathway; Cortisol synthesis and secretion; Aldosterone-regulated sodium reabsorption
